Organism: Psychrobacter piechaudii. Proteins placed by automatic annotation (unreviewed entries).

Member: anhydro-N-acetylmuramic acid kinase (EC 2.7.1.170). Genes: anmK (A1232T_00530, A0A1R4GIP9)
  1,6-anhydro-N-acetyl-beta-muramate + ATP + H2O = N-acetyl-D-muramate 6-phosphate + ADP + H(+) [RHEA:24952]

Pathway: 1,6-anhydro-N-acetylmuramate degradation (amino-sugar metabolism) in Psychrobacter piechaudii.
